7,8-dihydroneopterin triphosphate biosynthesis in Neisseria sicca ATCC 29256

Class: Cofactor biosynthesis. Proteins placed by automatic annotation (unreviewed entries).

Sub-pathway: 7,8-dihydroneopterin triphosphate from GTP
Step 1 of 1: GTP cyclohydrolase I (EC 3.5.4.16). Genes: folE2 (NEISICOT_02436, C6M7C9)
  GTP + H2O = 7,8-dihydroneopterin 3'-triphosphate + formate + H(+) [RHEA:17473]
